Folate Metabolism in Mycobacterium fragae DSM 45731
Subsystem of EMBL GEMs Mycobacterium fragae DSM 45731, a genome-scale metabolic model of Mycobacterium fragae DSM 45731. It holds 11 reactions and 11 genes.
The model file names no subsystems; reactions are grouped by the subsystem or pathway that their identifiers have in BiGG, VMH, KEGG or MetaCyc, so a group may be only a fragment of its pathway.

1. Folate reductase (FOLR2), EC 1.5.1.3
   Nicotinamide adenine dinucleotide phosphate - reduced + Folate => 7,8-Dihydrofolate + Nicotinamide adenine dinucleotide phosphate  (cytosol)
   Genes: WP_085196274.1

2. Glycolaldehyde dehydrogenase (GCALDD), EC 1.2.1.21
   Glycolaldehyde + H2O + Nicotinamide adenine dinucleotide => Glycolate + 2 H+ + Nicotinamide adenine dinucleotide - reduced  (cytosol)
   Genes: WP_085197938.1

3. Glycine Cleavage System (GLYCL), EC 2.1.2.10
   Glycine + Nicotinamide adenine dinucleotide + 5,6,7,8-Tetrahydrofolate => CO2 + 5,10-Methylenetetrahydrofolate + Nicotinamide adenine dinucleotide - reduced + Ammonium  (cytosol)
   Genes: WP_085195542.1

4. Methylenetetrahydrofolate dehydrogenase (NADP) (MTHFD), EC 1.5.1.5
   5,10-Methylenetetrahydrofolate + Nicotinamide adenine dinucleotide phosphate <=> 5,10-Methenyltetrahydrofolate + Nicotinamide adenine dinucleotide phosphate - reduced  (cytosol)
   Genes: WP_085198495.1

5. Methenyltetrahydrofolate cyclohydrolase (MTHFC), EC 3.5.4.9
   H2O + 5,10-Methenyltetrahydrofolate <=> 10-Formyltetrahydrofolate + H+  (cytosol)
   Genes: WP_085198495.1

6. Tetrahydrofolate aminomethyltransferase (THFAT), EC 2.1.2.10
   H2O + 5,10-Methenyltetrahydrofolate => 5-Formyltetrahydrofolate + H+  (cytosol)
   Genes: WP_085193513.1

7. Aminomethyltransferase (FOMETRi), EC 2.1.2.10
   5-Formyltetrahydrofolate + H+ => H2O + 5,10-Methenyltetrahydrofolate  (cytosol)
   Genes: WP_085199795.1

8. 5 formethyltetrahydrofolate cyclo ligase (FTHFCL), EC 6.3.3.2
   5-Formyltetrahydrofolate + ATP => ADP + 5,10-Methenyltetrahydrofolate + Phosphate  (cytosol)
   Genes: WP_085194977.1

9. Methylenetetrahydrofolate dehydrogenase  NAD (MTHFD2i), EC 1.5.1.15
   5,10-Methylenetetrahydrofolate + Nicotinamide adenine dinucleotide => 5,10-Methenyltetrahydrofolate + Nicotinamide adenine dinucleotide - reduced  (cytosol)
   Genes: WP_085194661.1 or WP_085198495.1

10. 2-amino-4-hydroxy-6-hydroxymethyldihydropteridine diphosphokinase (HPPK)
   ATP + 2 Amino 4 hydroxy 6 hydroxymethyl 7 8 dihydropteridine => AMP + H+ + 2 Amino 4 hydroxy 6 hydroxymethyl 7 8 dihydropteridine diphosphate  (cytosol)
   Genes: WP_085198689.1

11. Dihydropteroate synthase (FOLD3), EC 2.5.1.15
   4-Aminobenzoate + 2 Amino 4 hydroxy 6 hydroxymethyl 7 8 dihydropteridine diphosphate => Dihydropteroate + Diphosphate  (cytosol)
   Genes: WP_085193984.1 or WP_085198687.1